Organism: Daucus carota
Source: MapMan bin assignment (PLAZA 5.0)

Genes assigned to this bin (1):
- DCAR_024898

MapMan bin: Protein biosynthesis > translation initiation > Pre-Initiation Complex (PIC) module > eIF3 mRNA-to-PIC binding complex > component eIF3d
Identifier: 17.4.1.3.4
Parent bin: Protein biosynthesis > translation initiation > Pre-Initiation Complex (PIC) module > eIF3 mRNA-to-PIC binding complex
